# Cell wall organisation > lignin > monolignol glycosylation and deglycosylation

Organism: Dioscorea dumetorum
Source: MapMan bin assignment (PLAZA 5.0)

Cell wall organisation > lignin > monolignol glycosylation and deglycosylation > coniferin beta-glucosidase (3):
- DDU407G0143
- DDU407G0728
- DDU914G0184

Identifier: 21.6.3
Parent bin: Cell wall organisation > lignin
Child terms with annotated genes: Cell wall organisation > lignin > monolignol glycosylation and deglycosylation > coniferin beta-glucosidase (3)
